Organism: Zea mays
Source: MapMan bin assignment (PLAZA 5.0)

Genes assigned to this bin (2):
- LOC100284589 (uncharacterized LOC100284589)
- LOC100283376 (3-isopropylmalate dehydrogenase 2)

MapMan bin: Amino acid metabolism > biosynthesis > pyruvate family > pyruvate-derived amino acids > leucine > 3-isopropylmalate dehydrogenase
Identifier: 4.1.3.2.5.3
Parent bin: Amino acid metabolism > biosynthesis > pyruvate family > pyruvate-derived amino acids > leucine
